Organism: Lathyrus sativus

Inferred computationally, by protein orthology, from the curated rice pathway; names of forms and residue numbers follow that pathway's proteins.

Steps (the source gives no order):

Step 1. Expression of OsSAPK1
Outputs: Homologues of SAPK1
Takes place in: nucleoplasm
Where:
  Homologues of SAPK1 = any of SAPK1 (gene-LATHSAT_LOCUS30759), SAPK1 (gene-LATHSAT_LOCUS20349)

Step 2. Expression of OsWRKY17
Outputs: gene-LATHSAT_LOCUS10578
Takes place in: nucleoplasm

Step 3. Expression of MPK5
Outputs: MPK5 (gene-LATHSAT_LOCUS28349)
Takes place in: nucleoplasm

Step 4. Expression of MPK8
Outputs: Homologues of MPK8
Takes place in: nucleoplasm
Where:
  Homologues of MPK8 = any of MPK8 (gene-LATHSAT_LOCUS14998), MPK8 (gene-LATHSAT_LOCUS4396)

Step 5. Expression of MPK15
Outputs: Homologues of MPK15
Takes place in: nucleoplasm
Where:
  Homologues of MPK15 = any of MPK15 (gene-LATHSAT_LOCUS16969), MPK15 (gene-LATHSAT_LOCUS844)

Step 6. Expression of OsERF101 (OsRAP2.6)
Outputs: Homologues of OsERF101
Takes place in: nucleoplasm
Where:
  Homologues of OsERF101 = any of gene-LATHSAT_LOCUS9867, gene-LATHSAT_LOCUS21059

Step 7. Expression of SNAC2 (OsNAC6)
Outputs: SNAC2 (OsNAC6) (gene-LATHSAT_LOCUS20427)
Takes place in: nucleoplasm
Activators (+): gene-LATHSAT_LOCUS8389 | sodium chloride

Step 8. Expression of OsAB15
Outputs: Homologues of ABI5
Takes place in: nucleoplasm
Where:
  Homologues of ABI5 = any of ABI5 (gene-LATHSAT_LOCUS4838), ABI5 (gene-LATHSAT_LOCUS12768)

Step 9. Expression of OsWRKY13
Outputs: gene-LATHSAT_LOCUS4737
Takes place in: nucleoplasm
Inhibited by: gene-LATHSAT_LOCUS8389

Step 10. Transcription of OsNAC10 in response to salinity
Outputs: Homologues of OsNAC10
Takes place in: nucleoplasm
Where:
  Homologues of OsNAC10 = any of gene-LATHSAT_LOCUS29373, gene-LATHSAT_LOCUS6023

Step 11. Transcription of ONAC131 in response to salinity
Outputs: Homologues of OsNAC10
Takes place in: nucleoplasm
Activators (+): Homologues of OsDRAP1 (aka ERF48, OsERF48)
Where:
  Homologues of OsDRAP1 (aka ERF48, OsERF48) = any of gene-LATHSAT_LOCUS19465, gene-LATHSAT_LOCUS6800, gene-LATHSAT_LOCUS30801

Step 12. Expression of NAC39 in response to drought and salinity
Outputs: Homologues of NAC39
Takes place in: nucleoplasm
Where:
  Homologues of NAC39 = any of gene-LATHSAT_LOCUS3108, gene-LATHSAT_LOCUS12327

Members (22): gene-LATHSAT_LOCUS10578, gene-LATHSAT_LOCUS12327, gene-LATHSAT_LOCUS12768, gene-LATHSAT_LOCUS14998, gene-LATHSAT_LOCUS16969, gene-LATHSAT_LOCUS19465, gene-LATHSAT_LOCUS20349, gene-LATHSAT_LOCUS20427, gene-LATHSAT_LOCUS21059, gene-LATHSAT_LOCUS28349, gene-LATHSAT_LOCUS29373, gene-LATHSAT_LOCUS30759, gene-LATHSAT_LOCUS30801, gene-LATHSAT_LOCUS3108, gene-LATHSAT_LOCUS4396, gene-LATHSAT_LOCUS4737, gene-LATHSAT_LOCUS4838, gene-LATHSAT_LOCUS6023, gene-LATHSAT_LOCUS6800, gene-LATHSAT_LOCUS8389, gene-LATHSAT_LOCUS844, gene-LATHSAT_LOCUS9867

These steps make up the pathway: TF network involved in salinity response
Plant Reactome R-LST-9766881

Parent pathway: Response to salinity